Tyrosine metabolism - Ruminococcus sp. SR1/5
KEGG pathway rum00350
Organism: Ruminococcus sp. SR1/5 (Prokaryotes > Bacteria > Clostridia > Ruminococcus)
The steps and any description are KEGG's general ones. This genome's genes are matched to them by orthology.
Only part of this genome's gene assignments is listed here.
Class: Metabolism > Amino acid metabolism

Reactions
  L-Tyrosine <=> 3-(4-Hydroxyphenyl)pyruvate. L-Tyrosine + 2-Oxoglutarate <=> 3-(4-Hydroxyphenyl)pyruvate + L-Glutamate (R00734, EC 2.6.1.1, 2.6.1.9). Catalysed by histidinol-phosphate aminotransferase: CK1_23240; aspartate aminotransferase: CK1_24450.
  3,4-Dihydroxyphenylethyleneglycol <=> 3,4-Dihydroxymandelaldehyde. 3,4-Dihydroxyphenylethyleneglycol + NAD+ <=> 3,4-Dihydroxymandelaldehyde + NADH + H+ (R04880, EC 1.1.1.1). Catalysed by acetaldehyde dehydrogenase / alcohol dehydrogenase: CK1_24440.
